# Fatty acid biosynthesis - Bacillus velezensis YAU B9601-Y2
KEGG pathway bya00061
Organism: Bacillus velezensis YAU B9601-Y2 (Prokaryotes > Bacteria > Bacilli > Bacillus)
The steps and any description are KEGG's general ones. This genome's genes are matched to them by orthology.
Class: Metabolism > Lipid metabolism

Fatty acid biosynthesis, elongation (module M00083, complete in this genome)
Step 1: Acetyl-[acyl-carrier protein] + Malonyl-[acyl-carrier protein] => Acetoacetyl-[acp]. Acetyl-[acyl-carrier protein] + Malonyl-[acyl-carrier protein] <=> Acetoacetyl-[acp] + CO2 + Acyl-carrier protein (R04355, EC 2.3.1.179). Catalysed by 3-oxoacyl-[acyl-carrier-protein] synthase II: fabFA (BANAU_0521), fabF (BANAU_1040).
Step 2: Acetoacetyl-[acp] <=> (3R)-3-Hydroxybutanoyl-[acyl-carrier protein]. (3R)-3-Hydroxybutanoyl-[acyl-carrier protein] + NADP+ <=> Acetoacetyl-[acp] + NADPH + H+ (R04533, EC 1.1.1.100). Catalysed by 3-oxoacyl-[acyl-carrier protein] reductase: dfnC (BANAU_2356), fabG5 (BANAU_2853), fabG1 (BANAU_1543), fabG3 (BANAU_1643), yvaG (BANAU_3273).
Step 3: (3R)-3-Hydroxybutanoyl-[acyl-carrier protein] <=> But-2-enoyl-[acyl-carrier protein]. (3R)-3-Hydroxybutanoyl-[acyl-carrier protein] <=> But-2-enoyl-[acyl-carrier protein] + H2O (R04428, EC 4.2.1.59). Catalysed by 3-hydroxyacyl-[acyl-carrier-protein] dehydratase: fabZ3 (BANAU_3545).
Step 4: But-2-enoyl-[acyl-carrier protein] <=> Butyryl-[acp]. Butyryl-[acp] + NAD+ <=> But-2-enoyl-[acyl-carrier protein] + NADH + H+ (R04429, EC 1.3.1.9). Catalysed by enoyl-[acyl-carrier protein] reductase I: fabI (BANAU_1079). Alternatively: Butyryl-[acp] + NADP+ <=> But-2-enoyl-[acyl-carrier protein] + NADPH + H+ (R04430, EC 1.3.1.10, 1.3.1.104). Catalysed by enoyl-[acyl-carrier protein] reductase I: fabI; enoyl-[acyl-carrier protein] reductase III: fabL (BANAU_0792).
Step 5: Butyryl-[acp] + Malonyl-[acyl-carrier protein] => 3-Oxohexanoyl-[acp]. Butyryl-[acp] + Malonyl-[acyl-carrier protein] <=> 3-Oxohexanoyl-[acp] + CO2 + Acyl-carrier protein (R04952, EC 2.3.1.179). Catalysed by 3-oxoacyl-[acyl-carrier-protein] synthase II: fabFA, fabF.
Step 6: 3-Oxohexanoyl-[acp] <=> (3R)-3-Hydroxyhexanoyl-[acyl-carrier protein]. (3R)-3-Hydroxyhexanoyl-[acyl-carrier protein] + NADP+ <=> 3-Oxohexanoyl-[acp] + NADPH + H+ (R04953, EC 1.1.1.100). Catalysed by 3-oxoacyl-[acyl-carrier protein] reductase: dfnC, fabG5, fabG1, fabG3, yvaG.
Step 7: (3R)-3-Hydroxyhexanoyl-[acyl-carrier protein] <=> trans-Hex-2-enoyl-[acp]. (3R)-3-Hydroxyhexanoyl-[acyl-carrier protein] <=> trans-Hex-2-enoyl-[acp] + H2O (R04954, EC 4.2.1.59). Catalysed by 3-hydroxyacyl-[acyl-carrier-protein] dehydratase: fabZ3.
Step 8: trans-Hex-2-enoyl-[acp] <=> Hexanoyl-[acp]. Hexanoyl-[acp] + NAD+ <=> trans-Hex-2-enoyl-[acp] + NADH + H+ (R04955, EC 1.3.1.9). Catalysed by enoyl-[acyl-carrier protein] reductase I: fabI. Alternatively: Hexanoyl-[acp] + NADP+ <=> trans-Hex-2-enoyl-[acp] + NADPH + H+ (R04956, EC 1.3.1.10, 1.3.1.104). Catalysed by enoyl-[acyl-carrier protein] reductase I: fabI; enoyl-[acyl-carrier protein] reductase III: fabL.
Step 9: Hexanoyl-[acp] + Malonyl-[acyl-carrier protein] => 3-Oxooctanoyl-[acp]. Hexanoyl-[acp] + Malonyl-[acyl-carrier protein] <=> 3-Oxooctanoyl-[acp] + CO2 + Acyl-carrier protein (R04957, EC 2.3.1.179). Catalysed by 3-oxoacyl-[acyl-carrier-protein] synthase II: fabFA, fabF.
Step 10: 3-Oxooctanoyl-[acp] <=> (3R)-3-Hydroxyoctanoyl-[acyl-carrier protein]. (3R)-3-Hydroxyoctanoyl-[acyl-carrier protein] + NADP+ <=> 3-Oxooctanoyl-[acp] + NADPH + H+ (R04536, EC 1.1.1.100). Catalysed by 3-oxoacyl-[acyl-carrier protein] reductase: dfnC, fabG5, fabG1, fabG3, yvaG.
Step 11: (3R)-3-Hydroxyoctanoyl-[acyl-carrier protein] <=> trans-Oct-2-enoyl-[acp]. (3R)-3-Hydroxyoctanoyl-[acyl-carrier protein] <=> trans-Oct-2-enoyl-[acp] + H2O (R04537, EC 4.2.1.59). Catalysed by 3-hydroxyacyl-[acyl-carrier-protein] dehydratase: fabZ3.
Step 12: trans-Oct-2-enoyl-[acp] <=> Octanoyl-[acp]. Octanoyl-[acp] + NAD+ <=> trans-Oct-2-enoyl-[acp] + NADH + H+ (R04958, EC 1.3.1.9). Catalysed by enoyl-[acyl-carrier protein] reductase I: fabI. Alternatively: Octanoyl-[acp] + NADP+ <=> trans-Oct-2-enoyl-[acp] + NADPH + H+ (R04959, EC 1.3.1.10, 1.3.1.104). Catalysed by enoyl-[acyl-carrier protein] reductase I: fabI; enoyl-[acyl-carrier protein] reductase III: fabL.
Step 13: Octanoyl-[acp] + Malonyl-[acyl-carrier protein] => 3-Oxodecanoyl-[acp]. Octanoyl-[acp] + Malonyl-[acyl-carrier protein] <=> 3-Oxodecanoyl-[acp] + CO2 + Acyl-carrier protein (R04960, EC 2.3.1.179). Catalysed by 3-oxoacyl-[acyl-carrier-protein] synthase II: fabFA, fabF.
Step 14: 3-Oxodecanoyl-[acp] <=> (3R)-3-Hydroxydecanoyl-[acyl-carrier protein]. (3R)-3-Hydroxydecanoyl-[acyl-carrier protein] + NADP+ <=> 3-Oxodecanoyl-[acp] + NADPH (R04534, EC 1.1.1.100). Catalysed by 3-oxoacyl-[acyl-carrier protein] reductase: dfnC, fabG5, fabG1, fabG3, yvaG.
Step 15: (3R)-3-Hydroxydecanoyl-[acyl-carrier protein] <=> trans-Dec-2-enoyl-[acp]. (3R)-3-Hydroxydecanoyl-[acyl-carrier protein] <=> trans-Dec-2-enoyl-[acp] + H2O (R04535, EC 4.2.1.59). Catalysed by 3-hydroxyacyl-[acyl-carrier-protein] dehydratase: fabZ3.
Step 16: trans-Dec-2-enoyl-[acp] <=> Decanoyl-[acp]. Decanoyl-[acp] + NAD+ <=> trans-Dec-2-enoyl-[acp] + NADH + H+ (R04961, EC 1.3.1.9). Catalysed by enoyl-[acyl-carrier protein] reductase I: fabI. Alternatively: Decanoyl-[acp] + NADP+ <=> trans-Dec-2-enoyl-[acp] + NADPH + H+ (R04962, EC 1.3.1.10, 1.3.1.104). Catalysed by enoyl-[acyl-carrier protein] reductase I: fabI; enoyl-[acyl-carrier protein] reductase III: fabL.
Step 17: Decanoyl-[acp] + Malonyl-[acyl-carrier protein] => 3-Oxododecanoyl-[acp]. Decanoyl-[acp] + Malonyl-[acyl-carrier protein] <=> 3-Oxododecanoyl-[acp] + CO2 + Acyl-carrier protein (R04963, EC 2.3.1.179). Catalysed by 3-oxoacyl-[acyl-carrier-protein] synthase II: fabFA, fabF.
Step 18: 3-Oxododecanoyl-[acp] <=> (3R)-3-Hydroxydodecanoyl-[acyl-carrier protein]. (3R)-3-Hydroxydodecanoyl-[acyl-carrier protein] + NADP+ <=> 3-Oxododecanoyl-[acp] + NADPH + H+ (R04964, EC 1.1.1.100). Catalysed by 3-oxoacyl-[acyl-carrier protein] reductase: dfnC, fabG5, fabG1, fabG3, yvaG.
Step 19: (3R)-3-Hydroxydodecanoyl-[acyl-carrier protein] <=> trans-Dodec-2-enoyl-[acp]. (3R)-3-Hydroxydodecanoyl-[acyl-carrier protein] <=> trans-Dodec-2-enoyl-[acp] + H2O (R04965, EC 4.2.1.59). Catalysed by 3-hydroxyacyl-[acyl-carrier-protein] dehydratase: fabZ3.
Step 20: trans-Dodec-2-enoyl-[acp] <=> Dodecanoyl-[acyl-carrier protein]. Dodecanoyl-[acyl-carrier protein] + NAD+ <=> trans-Dodec-2-enoyl-[acp] + NADH + H+ (R04724, EC 1.3.1.9). Catalysed by enoyl-[acyl-carrier protein] reductase I: fabI. Alternatively: Dodecanoyl-[acyl-carrier protein] + NADP+ <=> trans-Dodec-2-enoyl-[acp] + NADPH + H+ (R04725, EC 1.3.1.10, 1.3.1.104). Catalysed by enoyl-[acyl-carrier protein] reductase I: fabI; enoyl-[acyl-carrier protein] reductase III: fabL.
Step 21: Dodecanoyl-[acyl-carrier protein] + Malonyl-[acyl-carrier protein] => 3-Oxotetradecanoyl-[acp]. Dodecanoyl-[acyl-carrier protein] + Malonyl-[acyl-carrier protein] <=> 3-Oxotetradecanoyl-[acp] + CO2 + Acyl-carrier protein (R04726, EC 2.3.1.179). Catalysed by 3-oxoacyl-[acyl-carrier-protein] synthase II: fabFA, fabF.
Step 22: 3-Oxotetradecanoyl-[acp] <=> (3R)-3-Hydroxytetradecanoyl-[acyl-carrier protein]. (3R)-3-Hydroxytetradecanoyl-[acyl-carrier protein] + NADP+ <=> 3-Oxotetradecanoyl-[acp] + NADPH + H+ (R04566, EC 1.1.1.100). Catalysed by 3-oxoacyl-[acyl-carrier protein] reductase: dfnC, fabG5, fabG1, fabG3, yvaG.
Step 23: (3R)-3-Hydroxytetradecanoyl-[acyl-carrier protein] <=> trans-Tetradec-2-enoyl-[acp]. (3R)-3-Hydroxytetradecanoyl-[acyl-carrier protein] <=> trans-Tetradec-2-enoyl-[acp] + H2O (R04568, EC 4.2.1.59). Catalysed by 3-hydroxyacyl-[acyl-carrier-protein] dehydratase: fabZ3.
Step 24: trans-Tetradec-2-enoyl-[acp] <=> Tetradecanoyl-[acp]. Tetradecanoyl-[acp] + NAD+ <=> trans-Tetradec-2-enoyl-[acp] + NADH + H+ (R04966, EC 1.3.1.9). Catalysed by enoyl-[acyl-carrier protein] reductase I: fabI. Alternatively: Tetradecanoyl-[acp] + NADP+ <=> trans-Tetradec-2-enoyl-[acp] + NADPH + H+ (R04967, EC 1.3.1.10, 1.3.1.104). Catalysed by enoyl-[acyl-carrier protein] reductase I: fabI; enoyl-[acyl-carrier protein] reductase III: fabL.
Step 25: Tetradecanoyl-[acp] + Malonyl-[acyl-carrier protein] => 3-Oxohexadecanoyl-[acp]. Tetradecanoyl-[acp] + Malonyl-[acyl-carrier protein] <=> 3-Oxohexadecanoyl-[acp] + CO2 + Acyl-carrier protein (R04968, EC 2.3.1.179). Catalysed by 3-oxoacyl-[acyl-carrier-protein] synthase II: fabFA, fabF.
Step 26: 3-Oxohexadecanoyl-[acp] <=> (3R)-3-Hydroxypalmitoyl-[acyl-carrier protein]. (3R)-3-Hydroxypalmitoyl-[acyl-carrier protein] + NADP+ <=> 3-Oxohexadecanoyl-[acp] + NADPH + H+ (R04543, EC 1.1.1.100). Catalysed by 3-oxoacyl-[acyl-carrier protein] reductase: dfnC, fabG5, fabG1, fabG3, yvaG.
Step 27: (3R)-3-Hydroxypalmitoyl-[acyl-carrier protein] <=> trans-Hexadec-2-enoyl-[acp]. (3R)-3-Hydroxypalmitoyl-[acyl-carrier protein] <=> trans-Hexadec-2-enoyl-[acp] + H2O (R04544, EC 4.2.1.59). Catalysed by 3-hydroxyacyl-[acyl-carrier-protein] dehydratase: fabZ3.
Step 28: trans-Hexadec-2-enoyl-[acp] <=> Hexadecanoyl-[acp]. Hexadecanoyl-[acp] + NAD+ <=> trans-Hexadec-2-enoyl-[acp] + NADH + H+ (R04969, EC 1.3.1.9). Catalysed by enoyl-[acyl-carrier protein] reductase I: fabI. Alternatively: Hexadecanoyl-[acp] + NADP+ <=> trans-Hexadec-2-enoyl-[acp] + NADPH + H+ (R04970, EC 1.3.1.10, 1.3.1.104). Catalysed by enoyl-[acyl-carrier protein] reductase I: fabI; enoyl-[acyl-carrier protein] reductase III: fabL.

Fatty acid biosynthesis, initiation (module M00082, complete in this genome)
Step 1: Acetyl-CoA <=> Malonyl-CoA. ATP + Acetyl-CoA + HCO3- <=> ADP + Orthophosphate + Malonyl-CoA (R00742, EC 6.4.1.2). Catalysed by acetyl-CoA carboxylase, biotin carboxylase subunit: accC (BANAU_2420), yngH (BANAU_1962); acetyl-CoA carboxylase carboxyl transferase subunit alpha: accA (BANAU_2842); acetyl-CoA carboxylase carboxyl transferase subunit beta: accD (BANAU_2843); acetyl-CoA carboxylase biotin carboxyl carrier protein: accB (BANAU_2421), pcb_1 (BANAU_1961).
Step 2: Malonyl-CoA => Malonyl-[acyl-carrier protein]. Malonyl-CoA + Acyl-carrier protein <=> CoA + Malonyl-[acyl-carrier protein] (R01626, EC 2.3.1.39). Catalysed by [acyl-carrier-protein] S-malonyltransferase: fabD (BANAU_1542), bmyD (BANAU_1944).
Step 3: From the substrate of step 1: Acetyl-CoA => Acetyl-[acyl-carrier protein]. Reaction R01624. No gene is listed for this step.
Step 4: Acetyl-[acyl-carrier protein] + Malonyl-[acyl-carrier protein] => Acetoacetyl-[acp]. Reaction R04355 (fabFA, fabF), as in step 1 of module M00083.
- Alternative to steps 3-4: Acetyl-CoA + Malonyl-[acyl-carrier protein] => Acetoacetyl-[acp]. Acetyl-CoA + Malonyl-[acyl-carrier protein] <=> Acetoacetyl-[acp] + CoA + CO2 (R10707, EC 2.3.1.180). Catalysed by 3-oxoacyl-[acyl-carrier-protein] synthase III: fabHB (BANAU_0945), fabH (BANAU_1039).

Further reactions
- Hexadecanoic acid => Palmitoyl-CoA. ATP + Hexadecanoic acid + CoA <=> AMP + Palmitoyl-CoA + Diphosphate (R01280, EC 6.2.1.3). Catalysed by long-chain-fatty-acid---CoA ligase: yhfL (BANAU_0951), lcfA (BANAU_2777).
- Acyl-[acyl-carrier protein] + Malonyl-[acyl-carrier protein] => 3-Oxoacyl-[acyl-carrier protein]. Acyl-[acyl-carrier protein] + Malonyl-[acyl-carrier protein] <=> 3-Oxoacyl-[acyl-carrier protein] + CO2 + Acyl-carrier protein (R02768, EC 2.3.1.179). Catalysed by 3-oxoacyl-[acyl-carrier-protein] synthase II: fabFA, fabF.
- 3-Oxoacyl-[acyl-carrier protein] <=> (3R)-3-Hydroxyacyl-[acyl-carrier protein]. (3R)-3-Hydroxyacyl-[acyl-carrier protein] + NADP+ <=> 3-Oxoacyl-[acyl-carrier protein] + NADPH + H+ (R02767, EC 1.1.1.100). Catalysed by 3-oxoacyl-[acyl-carrier protein] reductase: dfnC, fabG5, fabG1, fabG3, yvaG.
- (3R)-3-Hydroxyacyl-[acyl-carrier protein] <=> trans-2,3-Dehydroacyl-[acyl-carrier protein]. (3R)-3-Hydroxyacyl-[acyl-carrier protein] <=> trans-2,3-Dehydroacyl-[acyl-carrier protein] + H2O (R10208, EC 4.2.1.59). Catalysed by 3-hydroxyacyl-[acyl-carrier-protein] dehydratase: fabZ3.
- trans-2,3-Dehydroacyl-[acyl-carrier protein] <=> Acyl-[acyl-carrier protein]. Acyl-[acyl-carrier protein] + NAD+ <=> trans-2,3-Dehydroacyl-[acyl-carrier protein] + NADH + H+ (R01403, EC 1.3.1.9). Catalysed by enoyl-[acyl-carrier protein] reductase I: fabI.
- trans-2,3-Dehydroacyl-[acyl-carrier protein] <=> Acyl-[acyl-carrier protein]. Acyl-[acyl-carrier protein] + NADP+ <=> trans-2,3-Dehydroacyl-[acyl-carrier protein] + NADPH + H+ (R01404, EC 1.3.1.10, 1.3.1.104). Catalysed by enoyl-[acyl-carrier protein] reductase I: fabI; enoyl-[acyl-carrier protein] reductase III: fabL.
- Hexadecanoyl-[acp] + Malonyl-[acyl-carrier protein] => 3-Oxostearoyl-[acp]. Hexadecanoyl-[acp] + Malonyl-[acyl-carrier protein] <=> 3-Oxostearoyl-[acp] + Acyl-carrier protein + CO2 (R07762, EC 2.3.1.179). Catalysed by 3-oxoacyl-[acyl-carrier-protein] synthase II: fabFA, fabF.
- 3-Oxostearoyl-[acp] <=> (3R)-3-Hydroxyoctadecanoyl-[acyl-carrier protein]. 3-Oxostearoyl-[acp] + NADPH + H+ <=> (3R)-3-Hydroxyoctadecanoyl-[acyl-carrier protein] + NADP+ (R07763, EC 1.1.1.100). Catalysed by 3-oxoacyl-[acyl-carrier protein] reductase: dfnC, fabG5, fabG1, fabG3, yvaG.
- (3R)-3-Hydroxyoctadecanoyl-[acyl-carrier protein] <=> (2E)-Octadecenoyl-[acp]. (3R)-3-Hydroxyoctadecanoyl-[acyl-carrier protein] <=> (2E)-Octadecenoyl-[acp] + H2O (R07764, EC 2.3.1.-, 4.2.1.-). Catalysed by 3-hydroxyacyl-[acyl-carrier-protein] dehydratase: fabZ3.
- (2E)-Octadecenoyl-[acp] <=> Octadecanoyl-[acyl-carrier protein]. (2E)-Octadecenoyl-[acp] + NADH + H+ <=> Octadecanoyl-[acyl-carrier protein] + NAD+ (R07765, EC 1.3.1.9). Catalysed by enoyl-[acyl-carrier protein] reductase I: fabI.
- Long-chain fatty acid => Long-chain acyl-CoA. ATP + Long-chain fatty acid + CoA <=> AMP + Diphosphate + Long-chain acyl-CoA (R00390, EC 6.2.1.3). Catalysed by long-chain-fatty-acid---CoA ligase: yhfL, lcfA.

Other genes on the map
- acpP (BANAU_1544): Acyl carrier protein ACP [K02078]
- dfnX (BANAU_2358): DfnX [K02078]

Modules complete in this genome
- beta-Oxidation, acyl-CoA synthesis (M00086)
- Fatty acid biosynthesis, initiation (M00082)
- Fatty acid biosynthesis, elongation (M00083)
